Anaplerotic Reactions in Pedobacter ruber DSM 24536
Subsystem of EMBL GEMs Pedobacter ruber DSM 24536, a genome-scale metabolic model of Pedobacter ruber DSM 24536. It holds 6 reactions and 7 genes.
The model file names no subsystems; reactions are grouped by the subsystem or pathway that their identifiers have in BiGG, VMH, KEGG or MetaCyc, so a group may be only a fragment of its pathway.

1. Malate synthase (MALS), EC 2.3.3.9
   Acetyl-CoA + Glyoxylate + H2O => CoA + H+ + L-Malate  (cytosol)
   Genes: WP_090706780.1

2. Malic enzyme (NADP) (ME2), EC 1.1.1.40
   L-Malate + NADP+ => CO2 + NADPH + Pyruvate  (cytosol)
   Genes: WP_090700191.1

3. Inorganic diphosphatase (PPA), EC 3.6.1.1
   H2O + Diphosphate => H+ + 2 Phosphate  (cytosol)
   Genes: WP_090698915.1 or WP_090700347.1 or WP_090706324.1

4. Inorganic triphosphatase (PPA2), EC 3.6.1.25
   H2O + Inorganic triphosphate => H+ + Phosphate + Diphosphate  (cytosol)
   Genes: WP_090698915.1 or WP_090706324.1

5. Phosphoenolpyruvate carboxylase (PPC), EC 4.1.1.31
   CO2 + H2O + Phosphoenolpyruvate => H+ + Oxaloacetate + Phosphate  (cytosol)
   Genes: WP_090706661.1

6. Phosphoenolpyruvate carboxykinase (PPCK), EC 4.1.1.49
   ATP + Oxaloacetate => ADP + CO2 + Phosphoenolpyruvate  (cytosol)
   Genes: WP_090706142.1

Genes: WP_090706780.1, WP_090700191.1, WP_090698915.1, WP_090700347.1, WP_090706324.1, WP_090706661.1, WP_090706142.1